A KEGG organism pathway
Organism: Diachasma alloeum (Eukaryotes > Animals > Insects > Hymenoptera)
Genes are placed on KEGG's reference pathway by orthology. The organism may not use every step.

Reactions:
Morphine (BAN) => Morphine-3-glucuronide. Morphine + UDP-glucuronate <=> Morphine-3-glucuronide + UDP (R08262, EC 2.4.1.17). Catalysed by glucuronosyltransferase: 107036479, 107037062, 107037063, 107037067, 107044539, 107044577, 107044578, 107046520, 107047196, 107038579, 107038580, 107038600, 107038627, 107047835, 107047994, 107047995.
Morphine (BAN) => Morphine-6-glucuronide. Morphine + UDP-glucuronate <=> Morphine-6-glucuronide + UDP (R08263, EC 2.4.1.17). Catalysed by glucuronosyltransferase: 107036479, 107037062, 107037063, 107037067, 107044539, 107044577, 107044578, 107046520, 107047196, 107038579, 107038580, 107038600, 107038627, 107047835, 107047994, 107047995.
Codeine (USP) => Codeine-6-glucuronide. UDP-glucuronate + Codeine <=> UDP + Codeine-6-glucuronide (R08261, EC 2.4.1.17). Catalysed by glucuronosyltransferase: 107036479, 107037062, 107037063, 107037067, 107044539, 107044577, 107044578, 107046520, 107047196, 107038579, 107038580, 107038600, 107038627, 107047835, 107047994, 107047995.
Aldophosphamide => 4-Glutathionyl cyclophosphamide. Aldophosphamide + Glutathione <=> 4-Glutathionyl cyclophosphamide + H2O (R08280, EC 2.5.1.18). Catalysed by glutathione S-transferase: 107043709, 107037191, 107045116, 107037814, 107039458, 107038840, 107038404, gfzf (107041609); prostaglandin-H2 D-isomerase / glutathione transferase: 107042839, GstS4 (107046535).
Aldophosphamide => Alcophosphamide. Aldophosphamide + NADH + H+ <=> Alcophosphamide + NAD+ (R08281, EC 1.1.1.1). Catalysed by S-(hydroxymethyl)glutathione dehydrogenase / alcohol dehydrogenase: Fdh (107042709).
Aldophosphamide => Carboxyphosphamide. Aldophosphamide + NAD+ + H2O <=> Carboxyphosphamide + NADH + H+ (R08282, EC 1.2.1.5). Catalysed by aldehyde dehydrogenase (NAD(P)+): Aldh-III (107041818).
Aldophosphamide => Carboxyphosphamide. Aldophosphamide + NADP+ + H2O <=> Carboxyphosphamide + NADPH + H+ (R08283, EC 1.2.1.5). Catalysed by aldehyde dehydrogenase (NAD(P)+): Aldh-III.
2-Phenyl-1,3-propanediol monocarbamate => 3-Carbamoyl-2-phenylpropionaldehyde. 2-Phenyl-1,3-propanediol monocarbamate + NAD+ <=> 3-Carbamoyl-2-phenylpropionaldehyde + NADH + H+ (R08306, EC 1.1.1.1). Catalysed by S-(hydroxymethyl)glutathione dehydrogenase / alcohol dehydrogenase: Fdh.
3-Carbamoyl-2-phenylpropionaldehyde => 3-Carbamoyl-2-phenylpropionic acid. 3-Carbamoyl-2-phenylpropionaldehyde + NAD+ + H2O <=> 3-Carbamoyl-2-phenylpropionic acid + NADH + H+ (R08307, EC 1.2.1.5). Catalysed by aldehyde dehydrogenase (NAD(P)+): Aldh-III.
4-Hydroxy-5-phenyltetrahydro-1,3-oxazin-2-one => 5-Phenyl-1,3-oxazinane-2,4-dione. 4-Hydroxy-5-phenyltetrahydro-1,3-oxazin-2-one + NAD+ <=> 5-Phenyl-1,3-oxazinane-2,4-dione + NADH + H+ (R08310, EC 1.1.1.1). Catalysed by S-(hydroxymethyl)glutathione dehydrogenase / alcohol dehydrogenase: Fdh.

The pathway described above: Drug metabolism - cytochrome P450 - Diachasma alloeum
KEGG pathway dam00982
Class: Metabolism > Xenobiotics biodegradation and metabolism
